Mismatch repair - Fervidobacterium nodosum
KEGG pathway fno03430
Organism: Fervidobacterium nodosum (Prokaryotes > Bacteria > Thermotogota > Fervidobacterium)
Projected from a reference pathway through KEGG orthologs, so not all of it need apply to this organism.
Class: Genetic Information Processing > Replication and repair

DNA mismatch repair (MMR) is a highly conserved biological pathway that plays a key role in maintaining genomic stability. MMR corrects DNA mismatches generated during DNA replication, thereby preventing mutations from becoming permanent in dividing cells. MMR also suppresses homologous recombination and was recently shown to play a role in DNA damage signaling. Defects in MMR are associated with genome-wide instability, predisposition to certain types of cancer including HNPCC, resistance to certain chemotherapeutic agents, and abnormalities in meiosis and sterility in mammalian systems. The Escherichia coli MMR pathway has been extensively studied and is well characterized. In E. coli, the mismatch-activated MutS-MutL-ATP complex licenses MutH to incise the nearest unmethylated GATC sequence. UvrD and an exonuclease generate a gap. This gap is filled by pol III and DNA ligase. The GATC sites are then methylated by Dam. Several human MMR proteins have been identified based on their homology to E. coli MMR proteins. These include human homologs of MutS and MutL. Although E. coli MutS and MutL proteins are homodimers, human MutS and MutL homologs are heterodimers. The role of hemimethylated dGATC sites as a signal for strand discrimination is not conserved from E. coli to human. Human MMR is presumed to be nick-directed in vivo, and is thought to discriminate daughter and template strands using a strand-specific nick.

Genes:
* Fnod_1250: DNA mismatch repair protein MutS [K03555]
* Fnod_0299: MutS2 family protein [K07456]
* Fnod_0204: DNA mismatch repair protein MutS domain protein [K07456]
* Fnod_1711: DNA mismatch repair protein MutL [K03572]
* Fnod_0721: UvrD/REP helicase [K03657; EC 5.6.2.4]
* Fnod_1569: Exodeoxyribonuclease VII [K03601; EC 3.1.11.6]
* Fnod_0336: single-stranded-DNA-specific exonuclease RecJ [K07462; EC 3.1.-.-]
* Fnod_0674: single-strand binding protein [K03111]
* Fnod_0984: DNA-directed DNA polymerase [K02337; EC 2.7.7.7]
* Fnod_1721: DNA polymerase III, alpha subunit [K03763; EC 2.7.7.7]
* Fnod_1203: DNA polymerase III, beta subunit [K02338; EC 2.7.7.7]
* Fnod_0277: DNA polymerase III, subunits gamma and tau [K02343; EC 2.7.7.7]
* Fnod_0670: DNA polymerase III delta [K02340; EC 2.7.7.7]
* Fnod_0411: DNA polymerase III gamma/tau subunits-like protein [K02341; EC 2.7.7.7]
* Fnod_0832: DNA polymerase III, epsilon subunit [K02342; EC 2.7.7.7]
* Fnod_0182: DNA ligase, NAD-dependent [K01972; EC 6.5.1.2]
